Aminoacyl-tRNA biosynthesis - Gordonia bronchialis
KEGG pathway gbr00970
Organism: Gordonia bronchialis (Prokaryotes > Bacteria > Actinomycetota > Gordonia)
Derived from the reference map by orthology, which does not show that the pathway is active here.
Class: Genetic Information Processing > Translation

Reactions
  L-Tyrosine => L-Tyrosyl-tRNA(Tyr). ATP + L-Tyrosine + tRNA(Tyr) <=> AMP + Diphosphate + L-Tyrosyl-tRNA(Tyr) (R02918, EC 6.1.1.1). Catalysed by tyrosyl-tRNA synthetase: Gbro_2831.
  L-Alanine => L-Alanyl-tRNA. ATP + L-Alanine + tRNA(Ala) <=> AMP + Diphosphate + L-Alanyl-tRNA (R03038, EC 6.1.1.7). Catalysed by alanyl-tRNA synthetase: Gbro_2320.
  L-Arginine => L-Arginyl-tRNA(Arg). ATP + L-Arginine + tRNA(Arg) <=> AMP + Diphosphate + L-Arginyl-tRNA(Arg) (R03646, EC 6.1.1.19). Catalysed by arginyl-tRNA synthetase: Gbro_1899.
  L-Asparaginyl-tRNA(Asn) => L-Aspartyl-tRNA(Asn). L-Asparaginyl-tRNA(Asn) + L-Glutamate + Orthophosphate + ADP <=> L-Aspartyl-tRNA(Asn) + L-Glutamine + ATP + H2O (R04212, EC 6.3.5.6). Catalysed by aspartyl-tRNA(Asn)/glutamyl-tRNA(Gln) amidotransferase subunit A: Gbro_3242, Gbro_4085; aspartyl-tRNA(Asn)/glutamyl-tRNA(Gln) amidotransferase subunit B: Gbro_3235; aspartyl-tRNA(Asn)/glutamyl-tRNA(Gln) amidotransferase subunit C: Gbro_3243.
  L-Cysteine => L-Cysteinyl-tRNA(Cys). ATP + L-Cysteine + tRNA(Cys) <=> AMP + Diphosphate + L-Cysteinyl-tRNA(Cys) (R03650, EC 6.1.1.16). Catalysed by cysteinyl-tRNA synthetase: Gbro_0973.
  Glutaminyl-tRNA => L-Glutamyl-tRNA(Gln). Glutaminyl-tRNA + L-Glutamate + Orthophosphate + ADP <=> L-Glutamyl-tRNA(Gln) + L-Glutamine + ATP + H2O (R03905, EC 6.3.5.7). Catalysed by aspartyl-tRNA(Asn)/glutamyl-tRNA(Gln) amidotransferase subunit A: Gbro_3242, Gbro_4085; aspartyl-tRNA(Asn)/glutamyl-tRNA(Gln) amidotransferase subunit B: Gbro_3235; aspartyl-tRNA(Asn)/glutamyl-tRNA(Gln) amidotransferase subunit C: Gbro_3243.
  Glycine => Glycyl-tRNA(Gly). ATP + Glycine + tRNA(Gly) <=> AMP + Diphosphate + Glycyl-tRNA(Gly) (R03654, EC 6.1.1.14). Catalysed by glycyl-tRNA synthetase: Gbro_3146.
  L-Histidine => L-Histidyl-tRNA(His). ATP + L-Histidine + tRNA(His) <=> AMP + Diphosphate + L-Histidyl-tRNA(His) (R03655, EC 6.1.1.21). Catalysed by histidyl-tRNA synthetase: Gbro_2311.
  L-Isoleucine => L-Isoleucyl-tRNA(Ile). ATP + L-Isoleucine + tRNA(Ile) <=> AMP + Diphosphate + L-Isoleucyl-tRNA(Ile) (R03656, EC 6.1.1.5). Catalysed by isoleucyl-tRNA synthetase: Gbro_3007.
  L-Leucine => L-Leucyl-tRNA. ATP + L-Leucine + tRNA(Leu) <=> AMP + Diphosphate + L-Leucyl-tRNA (R03657, EC 6.1.1.4). Catalysed by leucyl-tRNA synthetase: Gbro_4829.
  L-Lysine => L-Lysyl-tRNA. ATP + L-Lysine + tRNA(Lys) <=> AMP + Diphosphate + L-Lysyl-tRNA (R03658, EC 6.1.1.6). Catalysed by lysyl-tRNA synthetase, class II: Gbro_0127, Gbro_4000.
  L-Methionine => L-Methionyl-tRNA. ATP + L-Methionine + tRNA(Met) <=> AMP + Diphosphate + L-Methionyl-tRNA (R03659, EC 6.1.1.10). Catalysed by methionyl-tRNA synthetase: Gbro_1490.
  L-Methionyl-tRNA + 10-Formyltetrahydrofolate <=> Tetrahydrofolate + N-Formylmethionyl-tRNA (R03940, EC 2.1.2.9). Catalysed by methionyl-tRNA formyltransferase: Gbro_0633, Gbro_2350.
  L-Phenylalanine => L-Phenylalanyl-tRNA(Phe). ATP + L-Phenylalanine + tRNA(Phe) <=> AMP + Diphosphate + L-Phenylalanyl-tRNA(Phe) (R03660, EC 6.1.1.20). Catalysed by phenylalanyl-tRNA synthetase alpha chain: Gbro_2843; phenylalanyl-tRNA synthetase beta chain: Gbro_2842.
  L-Proline => L-Prolyl-tRNA(Pro). ATP + L-Proline + tRNA(Pro) <=> AMP + Diphosphate + L-Prolyl-tRNA(Pro) (R03661, EC 6.1.1.15). Catalysed by prolyl-tRNA synthetase: Gbro_2147.
  L-Serine => L-Seryl-tRNA(Ser). ATP + L-Serine + tRNA(Ser) <=> AMP + Diphosphate + L-Seryl-tRNA(Ser) (R03662, EC 6.1.1.11). Catalysed by seryl-tRNA synthetase: Gbro_0180.
  L-Threonine => L-Threonyl-tRNA(Thr). ATP + L-Threonine + tRNA(Thr) <=> AMP + Diphosphate + L-Threonyl-tRNA(Thr) (R03663, EC 6.1.1.3). Catalysed by threonyl-tRNA synthetase: Gbro_2287.
  L-Tryptophan => L-Tryptophanyl-tRNA(Trp). ATP + L-Tryptophan + tRNA(Trp) <=> AMP + Diphosphate + L-Tryptophanyl-tRNA(Trp) (R03664, EC 6.1.1.2). Catalysed by tryptophanyl-tRNA synthetase: Gbro_1768.
  L-Valine => L-Valyl-tRNA(Val). ATP + L-Valine + tRNA(Val) <=> AMP + Diphosphate + L-Valyl-tRNA(Val) (R03665, EC 6.1.1.9). Catalysed by valyl-tRNA synthetase: Gbro_2053.
  L-Aspartate => L-Aspartyl-tRNA(Asp). tRNA(Asp) + L-Aspartate + ATP <=> L-Aspartyl-tRNA(Asp) + Diphosphate + AMP (R05577, EC 6.1.1.12). Catalysed by aspartyl-tRNA synthetase: Gbro_2314.
  L-Glutamate => L-Glutamyl-tRNA(Glu). tRNA(Glu) + L-Glutamate + ATP <=> L-Glutamyl-tRNA(Glu) + Diphosphate + AMP (R05578, EC 6.1.1.17). Catalysed by glutamyl-tRNA synthetase: Gbro_0414, Gbro_3218.
  L-Serine => L-Seryl-tRNA(Sec). ATP + L-Serine + tRNA(Sec) <=> AMP + Diphosphate + L-Seryl-tRNA(Sec) (R08218, EC 6.1.1.11). Catalysed by seryl-tRNA synthetase: Gbro_0180.
  L-Seryl-tRNA(Sec) => L-Selenocysteinyl-tRNA(Sec). L-Seryl-tRNA(Sec) + Selenophosphoric acid <=> L-Selenocysteinyl-tRNA(Sec) + Orthophosphate (R08219, EC 2.9.1.1). Catalysed by L-seryl-tRNA(Ser) seleniumtransferase: Gbro_3579.

Other genes on the map
  Gbro_R0002: tRNA-Ala [K14218]
  Gbro_R0023: tRNA-Ala [K14218]
  Gbro_R0052: tRNA-Ala [K14218]
  Gbro_R0006: tRNA-Arg [K14219]
  Gbro_R0022: tRNA-Arg [K14219]
  Gbro_R0026: tRNA-Arg [K14219]
  Gbro_R0033: tRNA-Arg [K14219]
  Gbro_R0048: tRNA-Asn [K14220]
  Gbro_R0020: tRNA-Asp [K14221]
  Gbro_R0037: tRNA-Cys [K14222]
  Gbro_R0024: tRNA-Gln [K14223]
  Gbro_R0051: tRNA-Gln [K14223]
  Gbro_R0019: tRNA-Glu [K14224]
  Gbro_R0050: tRNA-Glu [K14224]
  Gbro_R0034: tRNA-Gly [K14225]
  Gbro_R0038: tRNA-Gly [K14225]
  Gbro_R0058: tRNA-Gly [K14225]
  Gbro_R0032: tRNA-His [K14226]
  Gbro_R0001: tRNA-Ile [K14227]
  Gbro_R0057: tRNA-Ile [K14227]
  Gbro_R0003: tRNA-Leu [K14228]
  Gbro_R0025: tRNA-Leu [K14228]
  Gbro_R0030: tRNA-Leu [K14228]
  Gbro_R0040: tRNA-Leu [K14228]
  Gbro_R0045: tRNA-Leu [K14228]
  Gbro_R0017: tRNA-Lys [K14229]
  Gbro_R0018: tRNA-Lys [K14229]
  Gbro_R0031: tRNA-Lys [K14229]
  Gbro_R0015: tRNA-Met [K14230]
  Gbro_R0049: tRNA-Met [K14230]
  Gbro_R0054: tRNA-Met [K14230]
  Gbro_R0021: tRNA-Phe [K14231]
  Gbro_R0010: tRNA-Pro [K14232]
  Gbro_R0035: tRNA-Pro [K14232]
  Gbro_R0041: tRNA-Pro [K14232]
  Gbro_R0004: tRNA-Ser [K14233]
  Gbro_R0005: tRNA-Ser [K14233]
  Gbro_R0007: tRNA-Ser [K14233]
  Gbro_R0008: tRNA-Ser [K14233]
  Gbro_R0011: tRNA-Thr [K14234]
  Gbro_R0012: tRNA-Thr [K14234]
  Gbro_R0014: tRNA-Thr [K14234]
  Gbro_R0016: tRNA-Trp [K14235]
  Gbro_R0013: tRNA-Tyr [K14236]
  Gbro_R0036: tRNA-Val [K14237]
  Gbro_R0039: tRNA-Val [K14237]
  Gbro_R0047: tRNA-Val [K14237]
  Gbro_R0055: tRNA-Sec [K14238]
  Gbro_R0056: tRNA-Sec [K14238]
